L-methionine biosynthesis via salvage pathway in Melanomma pulvis-pyrius CBS 109.77

Class: Amino-acid biosynthesis. Proteins placed by automatic annotation (unreviewed entries).

Sub-pathway: L-methionine from S-methyl-5-thio-alpha-D-ribose 1-phosphate
Step 1 of 6: S-methyl-5-thioribose-1-phosphate isomerase (EC 5.3.1.23). Genes: MRI1 (K505DRAFT_328203, A0A6A6WZH3)
  5-(methylsulfanyl)-alpha-D-ribose 1-phosphate = 5-(methylsulfanyl)-D-ribulose 1-phosphate [RHEA:19989]
Step 2 of 6: methylthioribulose 1-phosphate dehydratase (EC 4.2.1.109). Genes: MDE1 (K505DRAFT_406739, A0A6A6XH72)
  5-(methylsulfanyl)-D-ribulose 1-phosphate = 5-methylsulfanyl-2,3-dioxopentyl phosphate + H2O [RHEA:15549]
Step 5 of 6: acireductone dioxygenase (Ni(2+)-requiring) (EC 1.13.11.53); acireductone dioxygenase (Fe(2+)-requiring) (EC 1.13.11.54). Genes: ADI1 (K505DRAFT_327823, A0A6A6X0Q6)
  1,2-dihydroxy-5-(methylsulfanyl)pent-1-en-3-one + O2 = 3-(methylsulfanyl)propanoate + CO + formate + 2 H(+) [RHEA:14161]
  1,2-dihydroxy-5-(methylsulfanyl)pent-1-en-3-one + O2 = 4-methylsulfanyl-2-oxobutanoate + formate + 2 H(+) [RHEA:24504]
